Nitrogen metabolism in Dethiosulfatarculus sandiegensis SPR
Subsystem of EMBL GEMs Dethiosulfatarculus sandiegensis SPR, a genome-scale metabolic model of Dethiosulfatarculus sandiegensis SPR. It holds 8 reactions and 9 genes.
The model file names no subsystems; reactions are grouped by the subsystem or pathway that their identifiers have in BiGG, VMH, KEGG or MetaCyc, so a group may be only a fragment of its pathway.

1. Allantoinase, EC 3.5.2.5
   Allantoin + H2O → Allantoate + H+  (cytosol)
   Genes: WP_044346736.1 or WP_044348759.1

2. Carbamate kinase, EC 2.7.2.2
   ATP + CO2 + Ammonium ⇌ ADP + Carbamoyl phosphate + 2 H+  (cytosol)
   Genes: WP_044349047.1 or WP_044350632.1

3. GLYCL 2, EC 2.1.2.10
   CO2 + 5,10-Methylenetetrahydrofolate + NADH + Ammonium → Glycine + NAD+ + 5,6,7,8-Tetrahydrofolate  (cytosol)
   Genes: WP_044352933.1

4. Nitrate reductase (Ubiquinol-8)
   Ubiquinol-8 [cytosol] + Nitrate [periplasm] → Ubiquinone-8 [cytosol] + H2O [periplasm] + Nitrite [periplasm]

5. Nitrite Reductase (Ubiquinole-8, periplasm)
   3 Ubiquinol-8 [cytosol] + 2 H+ [periplasm] + Nitrite [periplasm] → 3 Ubiquinone-8 [cytosol] + 2 H2O [periplasm] + Ammonium [periplasm]

6. Nitric oxide reductase (rubredoxin)
   2 H+ + 2 Nitric oxide + 2 Rubredoxin reduced → H2O + Nitrous oxide + 2 Rubredoxin oxidized  (cytosol)
   Genes: WP_044348915.1 and WP_082464309.1

7. Nitrous oxide reductase (nadh), EC 1.7.99.6
   H+ + Nitrous oxide + NADH → H2O + NAD+ + Nitrogen  (cytosol)
   Genes: WP_044350997.1

8. Ureidoglycolate hydrolase, EC 3.5.3.19
   2 H+ + H2O + (-)-Ureidoglycolate → CO2 + Glyoxylate + 2 Ammonium  (cytosol)
   Genes: WP_044350665.1